MapMan bin: Protein modification > phosphorylation > protein dual-specifity phosphatase families > MAP-kinase phosphatase
Species: Oryza sativa ssp. indica
Database: MapMan bin assignment (PLAZA 5.0)
Identifier: 18.4.27.1
Parent bin: Protein modification > phosphorylation > protein dual-specifity phosphatase families

Genes assigned to this bin (8):
OsR498G0509606000.01 OsR498G0612227400.01 OsR498G0204663500.01 OsR498G0101031000.01 OsR498G0100779100.01 OsR498G1119382800.01 OsR498G0100897100.01 OsR498G1220893400.01
